UDP-alpha-D-xylose biosynthesis in Salmo trutta

Class: Nucleotide-sugar biosynthesis. Proteins placed by automatic annotation (unreviewed entries).

Sub-pathway: UDP-alpha-D-xylose from UDP-alpha-D-glucuronate
Step 1 of 1: UDP-glucuronate decarboxylase (EC 4.1.1.35). Genes: UXS1 (A0A673XY51)
  UDP-alpha-D-glucuronate + H(+) = UDP-alpha-D-xylose + CO2 [RHEA:23916]

Not placed at a step:
Other members. Genes: UXS1 (A0A673Y987)
